Molybdopterin biosynthesis in Schaedlerella arabinosiphila

Class: Cofactor biosynthesis. Proteins placed by automatic annotation (unreviewed entries).

Member: molybdopterin molybdotransferase (EC 2.10.1.1). Genes: EBB54_16815 (A0A3R8R5Z7)
  adenylyl-molybdopterin + molybdate = Mo-molybdopterin + AMP + H(+) [RHEA:35047]
Member: GTP 3',8-cyclase (EC 4.1.99.22). Genes: moaA (EBB54_16810, N2AFM8)
  GTP + AH2 + S-adenosyl-L-methionine = (8S)-3',8-cyclo-7,8-dihydroguanosine 5'-triphosphate + 5'-deoxyadenosine + L-methionine + A + H(+) [RHEA:49576]
Member: cyclic pyranopterin monophosphate synthase (EC 4.6.1.17). Genes: moaC (EBB54_15775, N2A4J8)
  (8S)-3',8-cyclo-7,8-dihydroguanosine 5'-triphosphate = cyclic pyranopterin phosphate + diphosphate [RHEA:49580]
Other members. Genes: EBB54_16805 (N2AJG8)
